UMP biosynthesis via salvage pathway in Paenibacillus tyrphae

Class: Pyrimidine metabolism. Proteins placed by automatic annotation (unreviewed entries).

Sub-pathway: UMP from uracil
Step 1 of 1: uracil phosphoribosyltransferase (EC 2.4.2.9). Genes: upp (ET33_03925, A0A081P3E0)
  UMP + diphosphate = 5-phospho-alpha-D-ribose 1-diphosphate + uracil [RHEA:13017]

Sub-pathway: UMP from uridine
Step 1 of 1: uridine/cytidine kinase (EC 2.7.1.48). Genes: udk (ET33_09405, A0A081P1B1)
  cytidine + ATP = CMP + ADP + H(+) [RHEA:24674]
  uridine + ATP = UMP + ADP + H(+) [RHEA:16825]
